Organism: Streptomyces melanosporofaciens. Proteins placed by automatic annotation (unreviewed entries).

Member: apolipoprotein N-acyltransferase (EC 2.3.1.269). Genes: lnt (SAMN04490356_6233, A0A1H4WQV2), lnt (SAMN04490356_8587, A0A1H5AXI1)
  N-terminal S-1,2-diacyl-sn-glyceryl-L-cysteinyl-[lipoprotein] + a glycerophospholipid = N-acyl-S-1,2-diacyl-sn-glyceryl-L-cysteinyl-[lipoprotein] + a 2-acyl-sn-glycero-3-phospholipid + H(+) [RHEA:48228]

Pathway: lipoprotein biosynthesis (N-acyl transfer) (protein modification) in Streptomyces melanosporofaciens.
